S-adenosylmethioninamine biosynthesis in Pectinatus cerevisiiphilus

Class: Amine and polyamine biosynthesis. Proteins placed by automatic annotation (unreviewed entries).

Sub-pathway: S-adenosylmethioninamine from S-adenosyl-L-methionine
Step 1 of 1: adenosylmethionine decarboxylase (EC 4.1.1.50). Genes: speD (EDC37_1296, A0A4R3K1N6)
  S-adenosyl-L-methionine + H(+) = S-adenosyl 3-(methylsulfanyl)propylamine + CO2 [RHEA:15981]
